Organism: Arabidopsis lyrata. PlantSEED functional roles with their genes and reactions; genes were assigned by protein similarity to curated Arabidopsis enzymes.

UDP-glucose dehydrogenase (EC 1.1.1.22)
  genes: 472752, 896165, 488394, 905242, 916391
  H2O + 2 NAD + UDP-glucose <=> 2 NADH + 3 H+ + UDPglucuronate
UDP-glucose 4-epimerase (EC 5.1.3.2)
  genes: 471431, 888609, 475030, 492472, 892971, 911410
  UDP-glucose <=> UDP-galactose
Hexokinase (EC 2.7.1.1)
  genes: 479523, 474175, 913598, 899892
  ATP + beta-D-Glucose <=> ADP + H+ + beta-D-Glucose 6-phosphate
  ATP + MANNOSE <=> ADP + H+ + D-mannose-6-phosphate
  ATP + alpha-D-Galactose <=> ADP + H+ + D-Galactose 1-phosphate
  ATP + alpha-D-Glucose <=> ADP + H+ + alpha-D-Glucose 6-phosphate
  ATP + beta-D-Fructose <=> ADP + H+ + beta-D-Fructose 6-phosphate
Aldose 1-epimerase (EC 5.1.3.3)
  genes: 896135, 906011, 488355, 479281
  beta D-Galactose <=> alpha-D-Galactose
Galactokinase (EC 2.7.1.6)
  genes: 896791
  ATP + alpha-D-Galactose <=> ADP + H+ + D-Galactose 1-phosphate
UTP--glucose-1-phosphate uridylyltransferase (EC 2.7.7.9)
  genes: 909725, 477571
  UTP + H+ + Glucose-1-phosphate <=> PPi + UDP-glucose
Sucrose synthase (EC 2.4.1.13)
  genes: 910122, 484788, 316284, 494980, 493691, 490342
  UDP-glucose + beta-D-Fructose <=> UDP + H+ + Sucrose

PlantSEED subsystem: Galactose degradation.
Class: Carbohydrates
MetaCyc pathways covered: D-galactose detoxification; D-galactose degradation I (Leloir pathway)